L-proline biosynthesis in Golovinomyces cichoracearum

Class: Amino-acid biosynthesis. Proteins placed by automatic annotation (unreviewed entries).

Sub-pathway: L-glutamate 5-semialdehyde from L-glutamate
Step 2 of 2: glutamate-5-semialdehyde dehydrogenase (EC 1.2.1.41). Genes: GcM3_062025 (A0A420IVN2)
  L-glutamate 5-semialdehyde + phosphate + NADP(+) = L-glutamyl 5-phosphate + NADPH + H(+) [RHEA:19541]

Sub-pathway: L-glutamate 5-semialdehyde from L-ornithine
Step 1 of 1: ornithine aminotransferase (EC 2.6.1.13). Genes: GcM3_083004 (A0A420IM77)
  a 2-oxocarboxylate + L-ornithine = L-glutamate 5-semialdehyde + an L-alpha-amino acid [RHEA:13877]

Sub-pathway: L-proline from L-glutamate 5-semialdehyde
Step 1 of 1: pyrroline-5-carboxylate reductase (EC 1.5.1.2). Genes: GcM3_124001 (A0A420I6A9)
  L-proline + NADP(+) = (S)-1-pyrroline-5-carboxylate + NADPH + 2 H(+) [RHEA:14109]
